Alginate biosynthesis in Acinetobacter apis

Class: Glycan biosynthesis. Proteins placed by automatic annotation (unreviewed entries).

Other members. Genes: SAMN05444584_0590 (A0A217EEN8)
